LPS core biosynthesis in Marinobacter salinus

Class: Bacterial outer membrane biogenesis. Proteins placed by automatic annotation (unreviewed entries).

Member: lipid IVA 3-deoxy-D-manno-octulosonic acid transferase (EC 2.4.99.12). Genes: BKP64_12080 (A0A1D9GMI6)
  lipid IVA (E. coli) + CMP-3-deoxy-beta-D-manno-octulosonate = alpha-Kdo-(2->6)-lipid IVA (E. coli) + CMP + H(+) [RHEA:28066]
Member: 3-deoxy-D-manno-octulosonic acid kinase (EC 2.7.1.166). Genes: kdkA (BKP64_12140, A0A1D9GML0)
  an alpha-Kdo-(2->6)-lipid IVA + ATP = a 4-O-phospho-alpha-Kdo-(2->6)-lipid IVA + ADP + H(+) [RHEA:74271]
